UMP biosynthesis via salvage pathway in Candidatus Criblamydia sequanensis CRIB-18

Class: Pyrimidine metabolism. Proteins placed by automatic annotation (unreviewed entries).

Sub-pathway: UMP from uracil
Step 1 of 1: uracil phosphoribosyltransferase (EC 2.4.2.9). Genes: upp1 (CSEC_1838, A0A090CZR3)
  UMP + diphosphate = 5-phospho-alpha-D-ribose 1-diphosphate + uracil [RHEA:13017]
